Organism: Trichoderma virens Gv29-8. Proteins placed by automatic annotation (unreviewed entries).

Sub-pathway: succinate from succinyl-CoA (ligase route)
Step 1 of 1: succinate--CoA ligase (ADP-forming) (EC 6.2.1.5). Genes: TRIVIDRAFT_77905 (G9MGJ3), TRIVIDRAFT_89638 (G9N1G7)
  succinate + ATP + CoA = succinyl-CoA + ADP + phosphate [RHEA:17661]

Sub-pathway: fumarate from succinate (eukaryal route)
Step 1 of 1: succinate dehydrogenase (EC 1.3.5.1). Genes: TRIVIDRAFT_88418 (G9N841), TRIVIDRAFT_111252 (G9NCF9)
  a quinone + succinate = fumarate + a quinol [RHEA:40523]

Not placed at a step:
Other members. Genes: TRIVIDRAFT_190926 (G9MQE6)

Pathway: tricarboxylic acid cycle (carbohydrate metabolism) in Trichoderma virens Gv29-8.
